DUMP biosynthesis in Gordonia otitidis NBRC 100426

Class: Pyrimidine metabolism. Proteins placed by automatic annotation (unreviewed entries).

Sub-pathway: dUMP from dCTP
Step 1 of 1: dCTP deaminase (dUMP-forming) (EC 3.5.4.30). Genes: dcd (GOOTI_082_00440, H5TK06)
  dCTP + 2 H2O = dUMP + NH4(+) + diphosphate [RHEA:19205]

Sub-pathway: dUMP from dCTP (dUTP route)
Step 2 of 2: dUTP diphosphatase (EC 3.6.1.23). Genes: dut (GOOTI_204_00300, H5TRZ4)
  dUTP + H2O = dUMP + diphosphate + H(+) [RHEA:10248]
